Pathway: Purine metabolism - Micromonospora halotolerans
KEGG pathway mhaw00230
Organism: Micromonospora halotolerans (Prokaryotes > Bacteria > Actinomycetota > Micromonospora)
Derived from the reference map by orthology, which does not show that the pathway is active here.
Class: Metabolism > Nucleotide metabolism

De novo purine biosynthesis, PRPP + glutamine => IMP (module M00048, complete in this genome)
1. 5-Phospho-alpha-D-ribose 1-diphosphate + L-Glutamine => 5-Phosphoribosylamine. 5-Phosphoribosylamine + Diphosphate + L-Glutamate <=> L-Glutamine + 5-Phospho-alpha-D-ribose 1-diphosphate + H2O (R01072, EC 2.4.2.14). Catalysed by amidophosphoribosyltransferase: purF (RMN56_10585).
2. 5-Phosphoribosylamine => 5'-Phosphoribosylglycinamide. ATP + 5-Phosphoribosylamine + Glycine <=> ADP + Orthophosphate + 5'-Phosphoribosylglycinamide (R04144, EC 6.3.4.13). Catalysed by phosphoribosylamine---glycine ligase: purD (RMN56_10735).
3. 5'-Phosphoribosylglycinamide => 5'-Phosphoribosyl-N-formylglycinamide. 10-Formyltetrahydrofolate + 5'-Phosphoribosylglycinamide <=> Tetrahydrofolate + 5'-Phosphoribosyl-N-formylglycinamide (R04325, EC 2.1.2.2). Catalysed by phosphoribosylglycinamide formyltransferase 1: purN (RMN56_15950).
4. 5'-Phosphoribosyl-N-formylglycinamide => 2-(Formamido)-N1-(5'-phosphoribosyl)acetamidine. ATP + 5'-Phosphoribosyl-N-formylglycinamide + L-Glutamine + H2O <=> ADP + Orthophosphate + 2-(Formamido)-N1-(5'-phosphoribosyl)acetamidine + L-Glutamate (R04463, EC 6.3.5.3). Catalysed by phosphoribosylformylglycinamidine synthase subunit PurS: purS (RMN56_10615); phosphoribosylformylglycinamidine synthase subunit PurQ / glutaminase: purQ (RMN56_10610); phosphoribosylformylglycinamidine synthase subunit PurL: purL (RMN56_10605).
5. 2-(Formamido)-N1-(5'-phosphoribosyl)acetamidine => Aminoimidazole ribotide. ATP + 2-(Formamido)-N1-(5'-phosphoribosyl)acetamidine <=> ADP + Orthophosphate + Aminoimidazole ribotide (R04208, EC 6.3.3.1). Catalysed by phosphoribosylformylglycinamidine cyclo-ligase: purM (RMN56_10580).
6. Aminoimidazole ribotide => 5-Carboxyamino-1-(5-phospho-D-ribosyl)imidazole. ATP + Aminoimidazole ribotide + HCO3- <=> ADP + Orthophosphate + 5-Carboxyamino-1-(5-phospho-D-ribosyl)imidazole (R07404, EC 6.3.4.18). Catalysed by 5-(carboxyamino)imidazole ribonucleotide synthase: RMN56_06945.
7. 5-Carboxyamino-1-(5-phospho-D-ribosyl)imidazole <=> 1-(5-Phospho-D-ribosyl)-5-amino-4-imidazolecarboxylate (R07405, EC 5.4.99.18). Catalysed by 5-(carboxyamino)imidazole ribonucleotide mutase: purE (RMN56_06940).
8. 1-(5-Phospho-D-ribosyl)-5-amino-4-imidazolecarboxylate <=> 1-(5'-Phosphoribosyl)-5-amino-4-(N-succinocarboxamide)-imidazole. ATP + 1-(5-Phospho-D-ribosyl)-5-amino-4-imidazolecarboxylate + L-Aspartate <=> ADP + Orthophosphate + 1-(5'-Phosphoribosyl)-5-amino-4-(N-succinocarboxamide)-imidazole (R04591, EC 6.3.2.6). Catalysed by phosphoribosylaminoimidazole-succinocarboxamide synthase: RMN56_16515.
9. 1-(5'-Phosphoribosyl)-5-amino-4-(N-succinocarboxamide)-imidazole <=> 1-(5'-Phosphoribosyl)-5-amino-4-imidazolecarboxamide. 1-(5'-Phosphoribosyl)-5-amino-4-(N-succinocarboxamide)-imidazole <=> Fumarate + 1-(5'-Phosphoribosyl)-5-amino-4-imidazolecarboxamide (R04559, EC 4.3.2.2). Catalysed by adenylosuccinate lyase: purB (RMN56_10630).
10. 1-(5'-Phosphoribosyl)-5-amino-4-imidazolecarboxamide => 1-(5'-Phosphoribosyl)-5-formamido-4-imidazolecarboxamide. 10-Formyltetrahydrofolate + 1-(5'-Phosphoribosyl)-5-amino-4-imidazolecarboxamide <=> Tetrahydrofolate + 1-(5'-Phosphoribosyl)-5-formamido-4-imidazolecarboxamide (R04560, EC 2.1.2.3). Catalysed by phosphoribosylaminoimidazolecarboxamide formyltransferase / IMP cyclohydrolase: purH (RMN56_15955).
11. 1-(5'-Phosphoribosyl)-5-formamido-4-imidazolecarboxamide <=> IMP. IMP + H2O <=> 1-(5'-Phosphoribosyl)-5-formamido-4-imidazolecarboxamide (R01127, EC 3.5.4.10). Catalysed by phosphoribosylaminoimidazolecarboxamide formyltransferase / IMP cyclohydrolase: purH.

Guanine ribonucleotide biosynthesis, IMP => GDP,GTP (module M00050, complete in this genome)
1. IMP => Xanthosine 5'-phosphate. IMP + NAD+ + H2O <=> Xanthosine 5'-phosphate + NADH + H+ (R01130, EC 1.1.1.205). Catalysed by IMP dehydrogenase: guaB (RMN56_15785), RMN56_15790.
2. Xanthosine 5'-phosphate => GMP. ATP + Xanthosine 5'-phosphate + Ammonia <=> AMP + Diphosphate + GMP (R01230, EC 6.3.5.2). Catalysed by GMP synthase (glutamine-hydrolysing): guaA (RMN56_15815). Alternatively: ATP + Xanthosine 5'-phosphate + L-Glutamine + H2O <=> AMP + Diphosphate + GMP + L-Glutamate (R01231, EC 6.3.5.2). Catalysed by GMP synthase (glutamine-hydrolysing): guaA.
3. GMP <=> GDP. ATP + GMP <=> ADP + GDP (R00332, EC 2.7.4.8). Catalysed by guanylate kinase: RMN56_00325.
4. GDP <=> GTP. ATP + GDP <=> ADP + GTP (R00330, EC 2.7.4.6). Catalysed by nucleoside-diphosphate kinase: ndk (RMN56_18195).

Adenine ribonucleotide biosynthesis, IMP => ADP,ATP (module M00049, complete in this genome)
1. IMP => N6-(1,2-Dicarboxyethyl)-AMP. GTP + IMP + L-Aspartate <=> GDP + Orthophosphate + N6-(1,2-Dicarboxyethyl)-AMP (R01135, EC 6.3.4.4). Catalysed by adenylosuccinate synthase: RMN56_10685, RMN56_10745.
2. N6-(1,2-Dicarboxyethyl)-AMP => AMP. N6-(1,2-Dicarboxyethyl)-AMP <=> Fumarate + AMP (R01083, EC 4.3.2.2). Catalysed by adenylosuccinate lyase: purB.
3. AMP <=> ADP. ATP + AMP <=> 2 ADP (R00127, EC 2.7.4.3). Catalysed by adenylate kinase: RMN56_02450, RMN56_15355.
4. ADP <=> ATP. ATP + NDP <=> ADP + Nucleoside triphosphate (R00331, EC 2.7.4.6). Catalysed by nucleoside-diphosphate kinase: ndk.

Deoxyribonucleotide biosynthesis, ADP/GDP/CDP/UDP => dATP/dGTP/dCTP/dUTP (module M00053, partly present)
1. ADP => dADP. dADP + Thioredoxin disulfide + H2O <=> Thioredoxin + ADP (R02017, EC 1.17.4.1). Catalysed by ribonucleoside-diphosphate reductase alpha chain: RMN56_03590.
2. dADP <=> dATP. ATP + dADP <=> ADP + dATP (R01137, EC 2.7.4.6). Catalysed by nucleoside-diphosphate kinase: ndk.
3. New starting compound: GDP => dGDP. dGDP + Thioredoxin disulfide + H2O <=> GDP + Thioredoxin (R02019, EC 1.17.4.1). Catalysed by ribonucleoside-diphosphate reductase alpha chain: RMN56_03590.
4. dGDP <=> dGTP. ATP + dGDP <=> ADP + dGTP (R01857, EC 2.7.4.6). Catalysed by nucleoside-diphosphate kinase: ndk.
5. New starting compound: CDP => dCDP. dCDP + Thioredoxin disulfide + H2O <=> Thioredoxin + CDP (R02024, EC 1.17.4.1). Catalysed by ribonucleoside-diphosphate reductase alpha chain: RMN56_03590.
6. dCDP => dCTP. ATP + dCDP <=> ADP + dCTP (R02326, EC 2.7.4.6). Catalysed by nucleoside-diphosphate kinase: ndk.
7. New starting compound: UDP => dUDP. dUDP + Thioredoxin disulfide + H2O <=> Thioredoxin + UDP (R02018, EC 1.17.4.1). Catalysed by ribonucleoside-diphosphate reductase alpha chain: RMN56_03590.
8. dUDP => dUTP. ATP + dUDP <=> ADP + dUTP (R02331, EC 2.7.4.6). Catalysed by nucleoside-diphosphate kinase: ndk.

Adenine ribonucleotide degradation, AMP => Urate (module M00958, partly present)
1. AMP => IMP. Reaction R00181. No gene is listed for this step.
2. IMP => Inosine. IMP + H2O <=> Inosine + Orthophosphate (R01126, EC 3.1.3.5). Catalysed by 5'-nucleotidase: RMN56_12985; 5'-nucleotidase: RMN56_22170.
3. From the substrate of step 1: AMP => Adenosine. AMP + H2O <=> Adenosine + Orthophosphate (R00183, EC 3.1.3.5). Catalysed by 5'-nucleotidase: RMN56_12985; 5'-nucleotidase: RMN56_22170.
4. Adenosine => Inosine. Adenosine + H2O <=> Inosine + Ammonia (R01560, EC 3.5.4.4). Catalysed by adenosine deaminase: RMN56_07730.
5. Inosine <=> Hypoxanthine. Inosine + Orthophosphate <=> Hypoxanthine + alpha-D-Ribose 1-phosphate (R01863, EC 2.4.2.1). Catalysed by purine-nucleoside phosphorylase: deoD (RMN56_12690).
6. Hypoxanthine => Xanthine. Reaction R01768 or R01769. No gene is listed for this step.
7. Xanthine => Urate. Reaction R02103 or R02107. No gene is listed for this step.

Guanine ribonucleotide degradation, GMP => Urate (module M00959, partly present)
1. GMP => Guanosine. GMP + H2O <=> Guanosine + Orthophosphate (R01227, EC 3.1.3.5). Catalysed by 5'-nucleotidase: RMN56_12985; 5'-nucleotidase: RMN56_22170.
2. Guanosine <=> Guanine. Guanosine + Orthophosphate <=> Guanine + alpha-D-Ribose 1-phosphate (R02147, EC 2.4.2.1). Catalysed by purine-nucleoside phosphorylase: deoD.
3. Guanine => Xanthine. Reaction R01676. No gene is listed for this step.
4. Xanthine => Urate. Reaction R02103 or R02107. No gene is listed for this step.

Further reactions
* D-Ribose 5-phosphate => 5-Phospho-alpha-D-ribose 1-diphosphate. ATP + D-Ribose 5-phosphate <=> AMP + 5-Phospho-alpha-D-ribose 1-diphosphate (R01049, EC 2.7.6.1). Catalysed by ribose-phosphate pyrophosphokinase: RMN56_07910, RMN56_16520.
* 1-(5'-Phosphoribosyl)-5-amino-4-imidazolecarboxamide <=> 5-Amino-4-imidazolecarboxyamide. 1-(5'-Phosphoribosyl)-5-amino-4-imidazolecarboxamide + Diphosphate <=> 5-Amino-4-imidazolecarboxyamide + 5-Phospho-alpha-D-ribose 1-diphosphate (R04378, EC 2.4.2.7). Catalysed by adenine phosphoribosyltransferase: RMN56_00565, RMN56_11040.
* Hypoxanthine => IMP. IMP + Diphosphate <=> Hypoxanthine + 5-Phospho-alpha-D-ribose 1-diphosphate (R01132, EC 2.4.2.8). Catalysed by hypoxanthine phosphoribosyltransferase: hpt (RMN56_13265).
* Adenine <=> Deoxyadenosine. Deoxyadenosine + Orthophosphate <=> Adenine + 2-Deoxy-D-ribose 1-phosphate (R02557, EC 2.4.2.1). Catalysed by purine-nucleoside phosphorylase: deoD.
* dAMP <=> dADP. ATP + dAMP <=> ADP + dADP (R01547, EC 2.7.4.3). Catalysed by adenylate kinase: RMN56_02450, RMN56_15355.
* dAMP <=> Deoxyadenosine. dAMP + H2O <=> Deoxyadenosine + Orthophosphate (R02088, EC 3.1.3.5). Catalysed by 5'-nucleotidase: RMN56_12985; 5'-nucleotidase: RMN56_22170.
* Deoxyadenosine => Deoxyinosine. Deoxyadenosine + H2O <=> Deoxyinosine + Ammonia (R02556, EC 3.5.4.4). Catalysed by adenosine deaminase: RMN56_07730.
* Deoxyinosine <=> Hypoxanthine. Deoxyinosine + Orthophosphate <=> Hypoxanthine + 2-Deoxy-D-ribose 1-phosphate (R02748, EC 2.4.2.1). Catalysed by purine-nucleoside phosphorylase: deoD.
* AMP <=> Adenine. AMP + Diphosphate <=> Adenine + 5-Phospho-alpha-D-ribose 1-diphosphate (R00190, EC 2.4.2.7). Catalysed by adenine phosphoribosyltransferase: RMN56_00565, RMN56_11040.
* Adenosine <=> AMP. ATP + Adenosine <=> ADP + AMP (R00185, EC 2.7.1.20). Catalysed by adenosine kinase: RMN56_20240.
* Adenosine <=> Adenine. Adenosine + Orthophosphate <=> Adenine + alpha-D-Ribose 1-phosphate (R01561, EC 2.4.2.1). Catalysed by purine-nucleoside phosphorylase: deoD.
* Xanthine => Xanthosine 5'-phosphate. Xanthosine 5'-phosphate + Diphosphate <=> Xanthine + 5-Phospho-alpha-D-ribose 1-diphosphate (R02142, EC 2.4.2.8). Catalysed by hypoxanthine phosphoribosyltransferase: hpt.
* Xanthosine 5'-phosphate => Xanthosine. Xanthosine 5'-phosphate + H2O <=> Xanthosine + Orthophosphate (R02719, EC 3.1.3.5). Catalysed by 5'-nucleotidase: RMN56_12985; 5'-nucleotidase: RMN56_22170.
* Xanthosine <=> Xanthine. Xanthosine + Orthophosphate <=> Xanthine + alpha-D-Ribose 1-phosphate (R02297, EC 2.4.2.1). Catalysed by purine-nucleoside phosphorylase: deoD.
* ADP => P1,P4-Bis(5'-adenosyl)tetraphosphate. ADP + ATP <=> Orthophosphate + P1,P4-Bis(5'-adenosyl)tetraphosphate (R00126, EC 2.7.7.53). Catalysed by ATP adenylyltransferase: RMN56_00795.
* 3',5'-Cyclic AMP => AMP. 3',5'-Cyclic AMP + H2O <=> AMP (R00191, EC 3.1.4.53). Catalysed by 3',5'-cyclic-AMP phosphodiesterase: RMN56_12970.
* GMP => IMP. IMP + Ammonia + NADP+ <=> GMP + NADPH + H+ (R01134, EC 1.7.1.7). Catalysed by GMP reductase: RMN56_07525.
* Guanine => GMP. GMP + Diphosphate <=> Guanine + 5-Phospho-alpha-D-ribose 1-diphosphate (R01229, EC 2.4.2.8). Catalysed by hypoxanthine phosphoribosyltransferase: hpt.
* dGTP => dGMP. dGTP + H2O <=> dGMP + Diphosphate (R01855, EC 3.6.1.-). Catalysed by XTP/dITP diphosphohydrolase: rdgB (RMN56_05490).
* dGMP <=> Deoxyguanosine. dGMP + H2O <=> Deoxyguanosine + Orthophosphate (R01968, EC 3.1.3.5). Catalysed by 5'-nucleotidase: RMN56_12985; 5'-nucleotidase: RMN56_22170.
* dGMP <=> dGDP. ATP + dGMP <=> ADP + dGDP (R02090, EC 2.7.4.8). Catalysed by guanylate kinase: RMN56_00325.
* N6-Succino-2-amino-2'-deoxyadenylate => dZMP. N6-Succino-2-amino-2'-deoxyadenylate <=> dZMP + Fumarate (R12851, EC 4.3.2.2). Catalysed by adenylosuccinate lyase: purB.
* dZMP => dZDP. dZMP + ATP <=> dZDP + ADP (R12852, EC 2.7.4.8). Catalysed by guanylate kinase: RMN56_00325.
* dZDP => dZTP. dZDP + ATP <=> dZTP + ADP (R12853, EC 2.7.4.6). Catalysed by nucleoside-diphosphate kinase: ndk.
* Deoxyguanosine <=> Guanine. Deoxyguanosine + Orthophosphate <=> Guanine + 2-Deoxy-D-ribose 1-phosphate (R01969, EC 2.4.2.1). Catalysed by purine-nucleoside phosphorylase: deoD.
* dGTP => Deoxyguanosine. dGTP + H2O <=> Deoxyguanosine + Triphosphate (R01856, EC 3.1.5.1). Catalysed by dGTPase: dgt (RMN56_01425), RMN56_18740.
* GTP => Guanosine 3'-diphosphate 5'-triphosphate. ATP + GTP <=> AMP + Guanosine 3'-diphosphate 5'-triphosphate (R00429, EC 2.7.6.5). Catalysed by GTP diphosphokinase / guanosine-3',5'-bis(diphosphate) 3'-diphosphatase: RMN56_00560, RMN56_20325.
* Guanosine 3'-diphosphate 5'-triphosphate <=> Guanosine 3',5'-bis(diphosphate). Guanosine 3'-diphosphate 5'-triphosphate + H2O <=> Guanosine 3',5'-bis(diphosphate) + Orthophosphate (R03409, EC 3.6.1.11, 3.6.1.40). Catalysed by exopolyphosphatase / guanosine-5'-triphosphate,3'-diphosphate pyrophosphatase: RMN56_07205, RMN56_14510.
* Guanosine 3',5'-bis(diphosphate) <=> GDP. Guanosine 3',5'-bis(diphosphate) + H2O <=> GDP + Diphosphate (R00336, EC 3.1.7.2). Catalysed by GTP diphosphokinase / guanosine-3',5'-bis(diphosphate) 3'-diphosphatase: RMN56_00560, RMN56_20325.
* IDP <=> ITP. ATP + IDP <=> ADP + ITP (R00722, EC 2.7.4.6). Catalysed by nucleoside-diphosphate kinase: ndk.
* ITP => IMP. ITP + H2O <=> IMP + Diphosphate (R00720, EC 3.6.1.66). Catalysed by XTP/dITP diphosphohydrolase: rdgB.
* ADP-ribose => D-Ribose 5-phosphate. ADP-ribose + H2O <=> AMP + D-Ribose 5-phosphate (R01054, EC 3.6.1.13, 3.6.1.-). Catalysed by ADP-ribose diphosphatase: RMN56_19090.
* alpha-D-Ribose 1-phosphate <=> D-Ribose 5-phosphate (R01057, EC 5.4.2.2). Catalysed by phosphoglucomutase: pgm (RMN56_01505).
* XTP => Xanthosine 5'-phosphate. XTP + H2O <=> Xanthosine 5'-phosphate + Diphosphate (R02720, EC 3.6.1.66). Catalysed by XTP/dITP diphosphohydrolase: rdgB.
* dIDP <=> dITP. ATP + dIDP <=> ADP + dITP (R03530, EC 2.7.4.6). Catalysed by nucleoside-diphosphate kinase: ndk.
* dITP => 2'-Deoxyinosine 5'-phosphate. dITP + H2O <=> 2'-Deoxyinosine 5'-phosphate + Diphosphate (R03531, EC 3.6.1.66). Catalysed by XTP/dITP diphosphohydrolase: rdgB.
* 2',3'-Cyclic AMP => 3'-AMP. 2',3'-Cyclic AMP + H2O <=> 3'-AMP (R03537, EC 3.1.4.16). Catalysed by 2',3'-cyclic-nucleotide 2'-phosphodiesterase / 3'-nucleotidase: RMN56_26505.
* 3'-AMP => Adenosine. 3'-AMP + H2O <=> Adenosine + Orthophosphate (R01562, EC 3.1.3.6). Catalysed by 2',3'-cyclic-nucleotide 2'-phosphodiesterase / 3'-nucleotidase: RMN56_26505.
* 2',3'-Cyclic GMP => Guanosine 3'-phosphate. 2',3'-Cyclic GMP + H2O <=> Guanosine 3'-phosphate (R05135, EC 3.1.4.16). Catalysed by 2',3'-cyclic-nucleotide 2'-phosphodiesterase / 3'-nucleotidase: RMN56_26505.
* Guanosine 3'-phosphate => Guanosine. Guanosine 3'-phosphate + H2O <=> Guanosine + Orthophosphate (R02148, EC 3.1.3.6). Catalysed by 2',3'-cyclic-nucleotide 2'-phosphodiesterase / 3'-nucleotidase: RMN56_26505.
* Sulfate => Adenylyl sulfate. ATP + Sulfate <=> Diphosphate + Adenylyl sulfate (R00529, EC 2.7.7.4). Catalysed by sulfate adenylyltransferase subunit 1: cysN (RMN56_07885); sulfate adenylyltransferase subunit 2: cysD (RMN56_07890); sulfate adenylyltransferase: cysC (RMN56_16025).
* Adenylyl sulfate => P1,P4-Bis(5'-adenosyl)tetraphosphate. Adenylyl sulfate + ATP <=> Sulfate + P1,P4-Bis(5'-adenosyl)tetraphosphate (R01618, EC 2.7.7.53). Catalysed by ATP adenylyltransferase: RMN56_00795.

Modules complete in this genome
* De novo purine biosynthesis, PRPP + glutamine => IMP (M00048)
* Adenine ribonucleotide biosynthesis, IMP => ADP,ATP (M00049)
* Guanine ribonucleotide biosynthesis, IMP => GDP,GTP (M00050)
* PRPP biosynthesis, ribose-5P => PRPP (M00005)
